One subsystem of EMBL GEMs Legionella hackeliae ATCC 35250, a genome-scale metabolic model of Legionella hackeliae ATCC 35250: 4 reactions and 1 gene.
The model file names no subsystems; reactions are grouped by the subsystem or pathway that their identifiers have in BiGG, VMH, KEGG or MetaCyc, so a group may be only a fragment of its pathway.

1. Benzoylsuccinyl-CoA thiolase
   CoA + 4 H+ + O-Succinylbenzoyl-CoA <-> Succinyl-CoA + Benzoyl-CoA  (cytosol)

2. Succinyl:benzoate CoA transferase
   4 H+ + Succinyl-CoA + Benzoate <-> Succinate + Benzoyl-CoA  (cytosol)

3. Benzaldehyde dehydrogenase, EC 1.2.1.29
   H2O + NAD+ + Benzaldehyde -> 2 H+ + NADH + Benzoate  (cytosol)
   Genes: WP_045105482.1

4. VNDH 2, EC 1.2.1.64
   H2O + NAD+ + 4-Hydroxybenzaldehyde -> 4-Hydroxybenzoate + 2 H+ + NADH  (cytosol)
   Genes: WP_045105482.1

Subsystem: Aromatic Compound degradation